# Porphyrin metabolism - Pedobacter ginsengisoli
KEGG pathway pgs00860
Organism: Pedobacter ginsengisoli (Prokaryotes > Bacteria > Bacteroidota > Pedobacter)
Projected from a reference pathway through KEGG orthologs, so not all of it need apply to this organism.
Only part of this genome's gene assignments is listed here.
Class: Metabolism > Metabolism of cofactors and vitamins

Heme biosynthesis, plants and bacteria, glutamate => heme (module M00121, complete in this genome)
(1) L-Glutamate => L-Glutamyl-tRNA(Glu). tRNA(Glu) + L-Glutamate + ATP <=> L-Glutamyl-tRNA(Glu) + Diphosphate + AMP (R05578, EC 6.1.1.17). Catalysed by glutamyl-tRNA synthetase: CPT03_18365.
(2) L-Glutamyl-tRNA(Glu) => (S)-4-Amino-5-oxopentanoate. L-Glutamyl-tRNA(Glu) + NADPH + H+ <=> (S)-4-Amino-5-oxopentanoate + tRNA(Glu) + NADP+ (R04109, EC 1.2.1.70). Catalysed by glutamyl-tRNA reductase: hemA (CPT03_14095).
(3) (S)-4-Amino-5-oxopentanoate => 5-Aminolevulinate. 5-Aminolevulinate <=> (S)-4-Amino-5-oxopentanoate (R02272, EC 5.4.3.8). Catalysed by glutamate-1-semialdehyde 2,1-aminomutase: hemL (CPT03_14080).
(4) 5-Aminolevulinate => Porphobilinogen. 2 5-Aminolevulinate <=> Porphobilinogen + 2 H2O (R00036, EC 4.2.1.24). Catalysed by porphobilinogen synthase: CPT03_14085.
(5) Porphobilinogen => Hydroxymethylbilane. 4 Porphobilinogen + H2O <=> Hydroxymethylbilane + 4 Ammonia (R00084, EC 2.5.1.61). Catalysed by hydroxymethylbilane synthase: CPT03_14090.
(6) Hydroxymethylbilane => Uroporphyrinogen III. Hydroxymethylbilane <=> Uroporphyrinogen III + H2O (R03165, EC 4.2.1.75). Catalysed by uroporphyrinogen-III synthase: CPT03_20420.
(7) Uroporphyrinogen III => Coproporphyrinogen III. Uroporphyrinogen III <=> Coproporphyrinogen III + 4 CO2 (R03197, EC 4.1.1.37). Catalysed by uroporphyrinogen decarboxylase: hemE (CPT03_14060).
(8) Coproporphyrinogen III => Protoporphyrinogen IX. Coproporphyrinogen III + Oxygen <=> Protoporphyrinogen IX + 2 CO2 + 2 H2O (R03220, EC 1.3.3.3). Catalysed by coproporphyrinogen III oxidase: CPT03_07725. Alternatively: Coproporphyrinogen III + 2 S-Adenosyl-L-methionine <=> Protoporphyrinogen IX + 2 CO2 + 2 L-Methionine + 2 5'-Deoxyadenosine (R06895, EC 1.3.98.3). Catalysed by oxygen-independent coproporphyrinogen III oxidase: hemN (CPT03_06405).
(9) Protoporphyrinogen IX => Protoporphyrin. Reaction R03222 or R09489 or R12605.
(10) Protoporphyrin => Heme. Protoporphyrin + Fe2+ <=> Heme + 2 H+ (R00310, EC 4.98.1.1). Catalysed by protoporphyrin/coproporphyrin ferrochelatase: CPT03_15125.

Further reactions
* Uroporphyrinogen III => Precorrin 2. 2 S-Adenosyl-L-methionine + Uroporphyrinogen III <=> 2 S-Adenosyl-L-homocysteine + Precorrin 2 (R03194, EC 2.1.1.107). Catalysed by uroporphyrin-III C-methyltransferase: cobA (CPT03_05350), cobA (CPT03_11780).
* Cob(II)yrinate a,c diamide => Adenosyl cobyrinate a,c diamide. 2 ATP + 2 Cob(II)yrinate a,c diamide + [Reduced NADPH---hemoprotein reductase] <=> 2 Triphosphate + 2 Adenosyl cobyrinate a,c diamide + [Oxidized NADPH---hemoprotein reductase] (R12184, EC 2.5.1.17). Catalysed by cob(I)alamin adenosyltransferase: CPT03_04985.
* Coproporphyrin III => Fe-coproporphyrin III. Fe-coproporphyrin III + 2 H+ <=> Coproporphyrin III + Fe2+ (R11329, EC 4.99.1.9). Catalysed by protoporphyrin/coproporphyrin ferrochelatase: CPT03_15125.
* Cob(I)yrinate a,c diamide => Adenosyl cobyrinate a,c diamide. Cob(I)yrinate a,c diamide + ATP <=> Adenosyl cobyrinate a,c diamide + Triphosphate (R05220, EC 2.5.1.17). Catalysed by cob(I)alamin adenosyltransferase: CPT03_04985.
* Uroporphyrinogen I => Coproporphyrinogen I. Uroporphyrinogen I <=> Coproporphyrinogen I + 4 CO2 (R04972, EC 4.1.1.37). Catalysed by uroporphyrinogen decarboxylase: hemE.
* Protoporphyrin => Magnesium protoporphyrin. ATP + Protoporphyrin + Magnesium cation + H2O <=> ADP + Orthophosphate + Magnesium protoporphyrin + 2 H+ (R03877, EC 6.6.1.1). Catalysed by magnesium chelatase subunit I: CPT03_20325.
* Heme => Heme O. Heme + H2O + trans,trans-Farnesyl diphosphate <=> Heme O + Diphosphate (R07411, EC 2.5.1.141). Catalysed by heme o synthase: cyoE (CPT03_20235).
* Cob(I)alamin => Cobamide coenzyme. ATP + Cob(I)alamin <=> Triphosphate + Cobamide coenzyme (R01492, EC 2.5.1.17). Catalysed by cob(I)alamin adenosyltransferase: CPT03_04985.
* Cobinamide => Adenosyl cobinamide. ATP + Cobinamide <=> Triphosphate + Adenosyl cobinamide (R07268, EC 2.5.1.17). Catalysed by cob(I)alamin adenosyltransferase: CPT03_04985.

Modules complete in this genome
* Heme biosynthesis, plants and bacteria, glutamate => heme (M00121)
